Complex: Predicted complex PDGFRL-SEL1L-TIMP3
Organism: Homo sapiens
Complex Portal accession: CPX-23575

Components:
- TIMP3 (Metalloproteinase inhibitor 3, UniProt P35625)
- PDGFRL (Platelet-derived growth factor receptor-like protein, UniProt Q15198)
- SEL1L (Protein sel-1 homolog 1, UniProt Q9UBV2)

hu.MAP: huMAP3_11020.1
Evidence: machine learning method evidence used in automatic assertion (ECO:0008004)